Pathway: Porphyrin metabolism - Acetoanaerobium noterae
KEGG pathway anot00860
Organism: Acetoanaerobium noterae (Prokaryotes > Bacteria > Clostridia > Acetoanaerobium)
Genes are placed on KEGG's reference pathway by orthology. The organism may not use every step.
Only part of this genome's gene assignments is listed here.
Class: Metabolism > Metabolism of cofactors and vitamins

[Cobalamin biosynthesis, anaerobic, uroporphyrinogen III => sirohydrochlorin => cobyrinate a,c-diamide (module M00924, partly present)]
(1) Uroporphyrinogen III => Precorrin 2. 2 S-Adenosyl-L-methionine + Uroporphyrinogen III <=> 2 S-Adenosyl-L-homocysteine + Precorrin 2 (R03194, EC 2.1.1.107). Catalysed by uroporphyrinogen III methyltransferase / synthase: cysG (ANDSL2_09970).
(2) Precorrin 2 => Sirohydrochlorin. Reaction R03947.
(3) Sirohydrochlorin => Cobalt-sirohydrochlorin. Sirohydrochlorin + Cobalt ion <=> Cobalt-sirohydrochlorin + 2 H+ (R05807, EC 4.99.1.3). Catalysed by sirohydrochlorin cobaltochelatase: cbiK (ANDSL2_02560).
(4) Cobalt-sirohydrochlorin => Cobalt-factor III. Cobalt-sirohydrochlorin + S-Adenosyl-L-methionine <=> Cobalt-factor III + S-Adenosyl-L-homocysteine (R05808, EC 2.1.1.151). Catalysed by precorrin-2/cobalt-factor-2 C20-methyltransferase: cbiL (ANDSL2_09890).
(5) Cobalt-factor III => Cobalt-precorrin 4. S-Adenosyl-L-methionine + Cobalt-factor III + Reduced acceptor <=> S-Adenosyl-L-homocysteine + Cobalt-precorrin 4 + Acceptor (R11580, EC 2.1.1.272). Catalysed by precorrin-3B C17-methyltransferase / cobalt-factor III methyltransferase: cbiH (ANDSL2_09920).
(6) Cobalt-precorrin 4 => Cobalt-precorrin 5A. Cobalt-precorrin 4 + S-Adenosyl-L-methionine <=> Cobalt-precorrin 5A + S-Adenosyl-L-homocysteine (R05810, EC 2.1.1.271). Catalysed by precorrin-4/cobalt-precorrin-4 C11-methyltransferase: cbiF (ANDSL2_09900).
(7) Cobalt-precorrin 5A => Cobalt-precorrin 5B. Reaction R07772.
(8) Cobalt-precorrin 5B => Cobalt-precorrin 6. Cobalt-precorrin 5B + S-Adenosyl-L-methionine <=> Cobalt-precorrin 6 + S-Adenosyl-L-homocysteine (R07773, EC 2.1.1.195). Catalysed by cobalt-precorrin-5B (C1)-methyltransferase: cbiD (ANDSL2_09860).
(9) Cobalt-precorrin 6 => Cobalt-dihydro-precorrin 6. Cobalt-precorrin 6 + NADH + H+ <=> Cobalt-dihydro-precorrin 6 + NAD+ (R05812, EC 1.3.1.106). Catalysed by precorrin-6A/cobalt-precorrin-6A reductase: cbiJ (ANDSL2_09930).
(10) Cobalt-dihydro-precorrin 6 => Cobalt-precorrin 7. Reaction R07774.
(11) Cobalt-precorrin 7 => Cobalt-precorrin 8. Reaction R07775.
(12) Cobalt-precorrin 8 => Cobyrinate. Reaction R05814.
(13) Cobyrinate => Cob(II)yrinate a,c diamide. Cobyrinate + 2 L-Glutamine + 2 ATP + 2 H2O <=> Cob(II)yrinate a,c diamide + 2 L-Glutamate + 2 ADP + 2 Orthophosphate (R05815, EC 6.3.5.11). Catalysed by cobyrinic acid a,c-diamide synthase: cbiA (ANDSL2_09800).

[Cobalamin biosynthesis, aerobic, uroporphyrinogen III => precorrin 2 => cobyrinate a,c-diamide (module M00925, partly present)]
(1) Uroporphyrinogen III => Precorrin 2. Reaction R03194 (cysG), as in step 1 of module M00924.
(2) Precorrin 2 => Precorrin 3A. S-Adenosyl-L-methionine + Precorrin 2 <=> S-Adenosyl-L-homocysteine + Precorrin 3A + H+ (R03948, EC 2.1.1.130). Catalysed by precorrin-2/cobalt-factor-2 C20-methyltransferase: cbiL.
(3) Precorrin 3A => Precorrin 3B. Reaction R05217.
(4) Precorrin 3B => Precorrin 4. S-Adenosyl-L-methionine + Precorrin 3B <=> S-Adenosyl-L-homocysteine + Precorrin 4 (R05180, EC 2.1.1.131). Catalysed by precorrin-3B C17-methyltransferase / cobalt-factor III methyltransferase: cbiH.
(5) Precorrin 4 => Precorrin 5. S-Adenosyl-L-methionine + Precorrin 4 <=> S-Adenosyl-L-homocysteine + Precorrin 5 (R05181, EC 2.1.1.133). Catalysed by precorrin-4/cobalt-precorrin-4 C11-methyltransferase: cbiF.
(6) Precorrin 5 => Precorrin 6X. Reaction R05219.
(7) Precorrin 6X => Precorrin 6Y. Precorrin 6Y + NADP+ <=> Precorrin 6X + NADPH + H+ (R05150, EC 1.3.1.54). Catalysed by precorrin-6A/cobalt-precorrin-6A reductase: cbiJ.
(8) Precorrin 6Y => Precorrin 8X. Reaction R05149.
(9) Precorrin 8X => Hydrogenobyrinate. Reaction R05177.
(10) Hydrogenobyrinate => Hydrogenobyrinate a,c diamide. Hydrogenobyrinate + 2 L-Glutamine + 2 ATP + 2 H2O <=> Hydrogenobyrinate a,c diamide + 2 Orthophosphate + 2 L-Glutamate + 2 ADP (R05224, EC 6.3.5.9). Catalysed by cobyrinic acid a,c-diamide synthase: cbiA.
(11) Hydrogenobyrinate a,c diamide => Cob(II)yrinate a,c diamide. Reaction R05227.

[Siroheme biosynthesis, glutamyl-tRNA => siroheme (module M00846, partly present)]
(1) L-Glutamyl-tRNA(Glu) => (S)-4-Amino-5-oxopentanoate. L-Glutamyl-tRNA(Glu) + NADPH + H+ <=> (S)-4-Amino-5-oxopentanoate + tRNA(Glu) + NADP+ (R04109, EC 1.2.1.70). Catalysed by glutamyl-tRNA reductase: hemA (ANDSL2_09940).
(2) (S)-4-Amino-5-oxopentanoate => 5-Aminolevulinate. Reaction R02272.
(3) 5-Aminolevulinate => Porphobilinogen. 2 5-Aminolevulinate <=> Porphobilinogen + 2 H2O (R00036, EC 4.2.1.24). Catalysed by porphobilinogen synthase: hemB (ANDSL2_09980).
(4) Porphobilinogen => Hydroxymethylbilane. 4 Porphobilinogen + H2O <=> Hydroxymethylbilane + 4 Ammonia (R00084, EC 2.5.1.61). Catalysed by hydroxymethylbilane synthase: hemC (ANDSL2_09960).
(5) Hydroxymethylbilane => Uroporphyrinogen III. Hydroxymethylbilane <=> Uroporphyrinogen III + H2O (R03165, EC 4.2.1.75). Catalysed by uroporphyrinogen III methyltransferase / synthase: cysG.
(6) Uroporphyrinogen III => Precorrin 2. Reaction R03194 (cysG), as in step 1 of module M00924.
(7) Precorrin 2 => Sirohydrochlorin. Reaction R03947.
(8) Sirohydrochlorin => Siroheme. Reaction R02864.

[Further reactions]
Cob(II)yrinate a,c diamide => Adenosyl cobyrinate a,c diamide. 2 ATP + 2 Cob(II)yrinate a,c diamide + [Reduced NADPH---hemoprotein reductase] <=> 2 Triphosphate + 2 Adenosyl cobyrinate a,c diamide + [Oxidized NADPH---hemoprotein reductase] (R12184, EC 2.5.1.17). Catalysed by cob(I)alamin adenosyltransferase: yvqK (ANDSL2_18930); cob(I)alamin adenosyltransferase: cobO (ANDSL2_09750).
Adenosyl cobyrinate a,c diamide => Adenosyl cobyrinate hexaamide. Adenosyl cobyrinate a,c diamide + 4 L-Glutamine + 4 ATP + 4 H2O <=> Adenosyl cobyrinate hexaamide + 4 L-Glutamate + 4 Orthophosphate + 4 ADP (R05225, EC 6.3.5.10). Catalysed by adenosylcobyric acid synthase: cobQ (ANDSL2_09530).
Adenosyl cobinamide => Adenosyl cobinamide phosphate. Adenosyl cobinamide + ATP <=> Adenosyl cobinamide phosphate + ADP (R05221, EC 2.7.1.156). Catalysed by adenosylcobinamide kinase / adenosylcobinamide-phosphate guanylyltransferase: cobU (ANDSL2_10970).
Adenosyl cobinamide => Adenosyl cobinamide phosphate. Adenosyl cobinamide + GTP <=> Adenosyl cobinamide phosphate + GDP (R06558, EC 2.7.1.156). Catalysed by adenosylcobinamide kinase / adenosylcobinamide-phosphate guanylyltransferase: cobU.
Adenosyl cobinamide phosphate => Adenosine-GDP-cobinamide. Adenosyl cobinamide phosphate + GTP <=> Adenosine-GDP-cobinamide + Diphosphate (R05222, EC 2.7.7.62). Catalysed by adenosylcobinamide kinase / adenosylcobinamide-phosphate guanylyltransferase: cobU.
Cob(I)yrinate a,c diamide => Adenosyl cobyrinate a,c diamide. Cob(I)yrinate a,c diamide + ATP <=> Adenosyl cobyrinate a,c diamide + Triphosphate (R05220, EC 2.5.1.17). Catalysed by cob(I)alamin adenosyltransferase: yvqK; cob(I)alamin adenosyltransferase: cobO.
Cob(I)alamin => Cobamide coenzyme. ATP + Cob(I)alamin <=> Triphosphate + Cobamide coenzyme (R01492, EC 2.5.1.17). Catalysed by cob(I)alamin adenosyltransferase: yvqK; cob(I)alamin adenosyltransferase: cobO.
L-Threonine O-3-phosphate => D-1-Aminopropan-2-ol O-phosphate. L-Threonine O-3-phosphate <=> D-1-Aminopropan-2-ol O-phosphate + CO2 (R06530, EC 4.1.1.81). Catalysed by threonine-phosphate decarboxylase: cobD_2 (ANDSL2_09830), cobD_3 (ANDSL2_18940).
Cobinamide => Adenosyl cobinamide. ATP + Cobinamide <=> Triphosphate + Adenosyl cobinamide (R07268, EC 2.5.1.17). Catalysed by cob(I)alamin adenosyltransferase: yvqK; cob(I)alamin adenosyltransferase: cobO.
